Lipid IV(A) biosynthesis in Parahaliea maris

Class: Glycolipid biosynthesis. Proteins placed by automatic annotation (unreviewed entries).

Sub-pathway: lipid IV(A) from (3R)-3-hydroxytetradecanoyl-[acyl-carrier-protein] and UDP-N-acetyl-alpha-D-glucosamine
Step 1 of 6: acyl-[acyl-carrier-protein]--UDP-N-acetylglucosamine O-acyltransferase (EC 2.3.1.129). Genes: lpxA (FV139_15280, A0A5C8ZUF6)
  a (3R)-hydroxyacyl-[ACP] + UDP-N-acetyl-alpha-D-glucosamine = a UDP-3-O-[(3R)-3-hydroxyacyl]-N-acetyl-alpha-D-glucosamine + holo-[ACP] [RHEA:67812]
Step 2 of 6: UDP-3-O-acyl-N-acetylglucosamine deacetylase (EC 3.5.1.108). Genes: lpxC (FV139_02165, A0A5C9A8F7)
  a UDP-3-O-[(3R)-3-hydroxyacyl]-N-acetyl-alpha-D-glucosamine + H2O = a UDP-3-O-[(3R)-3-hydroxyacyl]-alpha-D-glucosamine + acetate [RHEA:67816]
Step 4 of 6: UDP-2,3-diacylglucosamine diphosphatase (EC 3.6.1.54). Genes: lpxH (FV139_13305, A0A5C9A0I9)
  UDP-2-N,3-O-bis[(3R)-3-hydroxytetradecanoyl]-alpha-D-glucosamine + H2O = 2-N,3-O-bis[(3R)-3-hydroxytetradecanoyl]-alpha-D-glucosaminyl 1-phosphate + UMP + 2 H(+) [RHEA:25213]
Step 6 of 6: tetraacyldisaccharide 4'-kinase (EC 2.7.1.130). Genes: lpxK (FV139_13690, A0A5C8ZYW3)
  a lipid A disaccharide + ATP = a lipid IVA + ADP + H(+) [RHEA:67840]
